Fructose and mannose metabolism in Alloiococcus otitis ATCC 51267
Subsystem of AGORA2 Alloiococcus otitis ATCC 51267, a genome-scale metabolic model of Alloiococcus otitis ATCC 51267, version 2.01. It holds 3 reactions and 3 genes.

1. D-Fructose 1-Phosphate D-Glyceraldehyde-3-Phosphate-Lyase, EC 4.1.2.13
   D-Fructose 1-phosphate ⇌ Dihydroxyacetone phosphate + D-Glyceraldehyde  (cytosol)
   Genes: HMPREF9698_RS04705

2. Phosphomannomutase, EC 5.4.2.8
   D-Mannose 1-phosphate ⇌ D-Mannose 6-phosphate  (cytosol)
   Genes: HMPREF9698_RS06630

3. Mannose-6-Phosphate Isomerase, EC 5.3.1.8
   D-Mannose 6-phosphate ⇌ D-Fructose 6-phosphate  (cytosol)
   Genes: HMPREF9698_RS04170